L-leucine degradation in Edaphochlamys debaryana

Class: Amino-acid degradation. Proteins placed by automatic annotation (unreviewed entries).

Sub-pathway: (S)-3-hydroxy-3-methylglutaryl-CoA from 3-isovaleryl-CoA
Step 2 of 3: methylcrotonoyl-CoA carboxylase (EC 6.4.1.4). Genes: HYH03_002213 (A0A835YFG1)
  3-methylbut-2-enoyl-CoA + hydrogencarbonate + ATP = 3-methyl-(2E)-glutaconyl-CoA + ADP + phosphate + H(+) [RHEA:13589]
